N(7)-methylguanine-tRNA biosynthesis in Novibacillus thermophilus

Class: tRNA modification. Proteins placed by automatic annotation (unreviewed entries).

Member: tRNA (guanine(46)-N(7))-methyltransferase (EC 2.1.1.33). Genes: trmB (B0W44_03085, A0A1U9K4E7)
  guanosine(46) in tRNA + S-adenosyl-L-methionine = N(7)-methylguanosine(46) in tRNA + S-adenosyl-L-homocysteine [RHEA:42708]
